AMP biosynthesis via salvage pathway in Shuttleworthella satelles DSM 14600

Class: Purine metabolism. Proteins placed by automatic annotation (unreviewed entries).

Sub-pathway: AMP from ADP
Step 1 of 1: adenylate kinase (EC 2.7.4.3). Genes: adk (GCWU000342_01498, C4GC11)
  AMP + ATP = 2 ADP [RHEA:12973]

Sub-pathway: AMP from adenine
Step 1 of 1: adenine phosphoribosyltransferase (EC 2.4.2.7). Genes: apt (GCWU000342_00478, C4G928)
  AMP + diphosphate = 5-phospho-alpha-D-ribose 1-diphosphate + adenine [RHEA:16609]
